A KEGG organism pathway
Organism: Candidatus Brocadia sp. Ega_18-Q3-R5-49_MAXAC.112v2 (Prokaryotes > Bacteria > Planctomycetota > Brocadia)
Projected from a reference pathway through KEGG orthologs, so not all of it need apply to this organism.

Genes:
* IPI25_12260: Rne/Rng family ribonuclease [K08300; EC 3.1.26.12]
* eno (IPI25_06750): phosphopyruvate hydratase [K01689; EC 4.2.1.11]
* pnp (IPI25_06275): polyribonucleotide nucleotidyltransferase [K00962; EC 2.7.7.8]
* IPI25_04015: DEAD/DEAH box helicase [K11927; EC 5.6.2.7]
* rnr (IPI25_00155): ribonuclease R [K12573; EC 3.1.13.1]
* IPI25_02350: DEAD/DEAH box helicase [K05592; EC 5.6.2.7]
* recQ (IPI25_08985): DNA helicase RecQ [K03654; EC 5.6.2.4]
* rho (IPI25_07285): transcription termination factor Rho [K03628]
* rny (IPI25_01020): ribonuclease Y [K18682; EC 3.1.-.-]
* IPI25_03975: Hsp70 family protein [K04043]
* groL (IPI25_08060): chaperonin GroEL [K04077; EC 5.6.1.7]
* groL (IPI25_10340): chaperonin GroEL [K04077; EC 5.6.1.7]
* groL (IPI25_10350): chaperonin GroEL [K04077; EC 5.6.1.7]
* IPI25_04390: CCA tRNA nucleotidyltransferase [K00974; EC 2.7.7.72, 3.1.3.-, 3.1.4.-]

Name of this pathway: RNA degradation - Candidatus Brocadia sp. Ega_18-Q3-R5-49_MAXAC.112v2
KEGG pathway broc03018
Class: Genetic Information Processing > Folding, sorting and degradation
